PreQ0 Metabolism (PW484704)

Organism: Neisseria subflava NJ9703
Category: Metabolic
Propagated by homology from PW001893

Description:
PreQ0 or 7-cyano-7-carbaguanine is biosynthesized by degrading GTP. GTP first interacts with water through a GTP cyclohydrolase resulting in the release of a formate, a hydrogen ion and a 7,8-dihydroneopterin 3'-triphosphate. The latter compound then interacts with water through a 6-carboxy-5,6,7,8-tetrahydropterin synthase resulting in a acetaldehyde, triphosphate, 2 hydrogen ion and 6-carboxy-5,6,7,8-tetrahydropterin. The latter compound then reacts spontaneously with a hydrogen ion resulting in the release of a ammonium molecule and a 7-carboxy-7-deazaguanine. This compound then interacts with ATP and ammonium through 7-cyano-7-deazaguanine synthase resulting in the release of water, phosphate, ADP, hydrogen ion and a 7-cyano-7-carbaguanine. The degradation of 7-cyano-7-deazaguanine can lead to produce a preQ1 or a queuine by reacting with 3 hydrogen ions and 2 NADPH through a 7-cyano-7-deazaguanine reductase. PreQ1 then interacts with a guanine 34 in tRNA through a tRNA-guanine transglycosylase resulting in a release of a guanine and a 7-aminomethyl-7-deazaguanosine 34 in tRNA. This nucleic acid then interacts with SAM through a S-adenosylmethionine tRNA ribosyltransferase-isomerase resulting in a release of a hydrogen ion, L-methionine, adenine and an epoxyqueuosine

Reactions among these elements:
1. 7,8-dihydroneopterin 3'-triphosphate + Water => Acetaldehyde + Triphosphate + 2 Hydrogen Ion + 6-Carboxy-5,6,7,8-tetrahydropterin; catalyst: 6-carboxy-5,6,7,8-tetrahydropterin synthase
2. 6-Carboxy-5,6,7,8-tetrahydropterin + Hydrogen Ion => 7-Deaza-7-carboxyguanine + Ammonium
3. 7-Deaza-7-carboxyguanine + Adenosine triphosphate + Ammonium => Water + Phosphate + Adenosine diphosphate + Hydrogen Ion + 7-Cyano-7-carbaguanine; catalyst: 7-cyano-7-deazaguanine synthase
4. 7-Aminomethyl-7-carbaguanine <=> 7-Aminomethyl-7-deazaguanosine
5. 7-aminomethyl-7-deazaguanosine34 in tRNA + S-Adenosylmethionine => Hydrogen Ion + L-Methionine + Adenine + epoxyqueuosine; catalyst: S-adenosylmethionine:tRNA ribosyltransferase-isomerase

Proteins:
Methyltransferase; 6-carboxy-5,6,7,8-tetrahydropterin synthase; 7-cyano-7-deazaguanine synthase; NADPH-dependent 7-cyano-7-deazaguanine reductase; Queuine tRNA-ribosyltransferase; S-adenosylmethionine:tRNA ribosyltransferase-isomerase

Genes in the diagram:
trmA, queD, queC, queF, tgt, queA

Compounds and other labels in the diagram:
6-Carboxy-5,6,7,8-tetrahydropterin; 7,8-dihydroneopterin 3'-triphosphate; 7-Aminomethyl-7-carbaguanine; 7-Aminomethyl-7-deazaguanosine; 7-aminomethyl-7-deazaguanosine34 in tRNA; 7-Cyano-7-carbaguanine; 7-Deaza-7-carboxyguanine; Acetaldehyde; Adenine; Adenosine diphosphate; Adenosine triphosphate; Ammonium; epoxyqueuosine; Formic acid; Guanine; Guanosine triphosphate; Hydrogen Ion; L-Methionine; NADP; NADPH; Phosphate; Queuine; S-Adenosylmethionine; Triphosphate; tRNA guanine; Water; Zinc (II) ion